UMP biosynthesis via salvage pathway in Mangrovibacterium diazotrophicum

Class: Pyrimidine metabolism. Proteins placed by automatic annotation (unreviewed entries).

Sub-pathway: UMP from uridine
Step 1 of 1: uridine/cytidine kinase (EC 2.7.1.48). Genes: BC643_4124 (A0A419VWE5)
  uridine + ATP = UMP + ADP + H(+) [RHEA:16825]
  cytidine + ATP = CMP + ADP + H(+) [RHEA:24674]
